MapMan bin: Protein homeostasis > ubiquitin-proteasome system > N-degron pathways > Ac/N-degron pathway > Doa10 E3 ubiquitin ligase complex > E2 ubiquitin-conjugating component Ubc33/34
Species: Beta vulgaris subsp. vulgaris
Database: MapMan bin assignment (MapMan store resource 534)
Identifier: 19.2.1.1.1.3
Parent bin: Protein homeostasis > ubiquitin-proteasome system > N-degron pathways > Ac/N-degron pathway > Doa10 E3 ubiquitin ligase complex

Genes assigned to this bin (1):
- bv7_169090_qhno
